Organism: Beta vulgaris subsp. vulgaris
Source: MapMan bin assignment (MapMan store resource 534)

Genes assigned to this bin (2):
- bv7_174200_gsdp
- bv7_174210_fyxz

MapMan bin: Protein homeostasis > ubiquitin-proteasome system > membrane-associated protein degradation > ER-associated protein degradation (ERAD) > HRD1 E3 ubiquitin ligase complex > E2 ubiquitin-conjugating component Ubc7/13/14
Identifier: 19.2.4.2.1.2
Parent bin: Protein homeostasis > ubiquitin-proteasome system > membrane-associated protein degradation > ER-associated protein degradation (ERAD) > HRD1 E3 ubiquitin ligase complex
